One subsystem of EMBL GEMs Prosthecobacter debontii ATCC 700200, a genome-scale metabolic model of Prosthecobacter debontii ATCC 700200: 4 reactions and 3 genes.
The model file names no subsystems; reactions are grouped by the subsystem or pathway that their identifiers have in BiGG, VMH, KEGG or MetaCyc, so a group may be only a fragment of its pathway.

1. Quinon:iron(III) oxidoreductase
   2 Fe3+ [extracellular space] + Ubiquinol [cytosol] → 2 Fe2+ [extracellular space] + 2 H+ [extracellular space] + Ubiquinone [cytosol]

2. NADH dehydrogenase
   3 H+ [cytosol] + NADH [cytosol] + Ubiquinone [cytosol] → NAD+ [cytosol] + 2 H+ [extracellular space] + Ubiquinol [cytosol]
   Genes: WP_078812193.1 or WP_078814914.1

3. Cytochrome b Cytochrome c electron transfer
   Ferrocytochrome c C42H53FeN8O6S2 + Ferricytochrome c ⇌ Ferricytochrome b + Ferrocytochrome C  (cytosol)
   Genes: WP_078814957.1

4. Cytochrome b Menaquinone oxidoreductase
   Menaquinol 8 [cytosol] + 2 Ferricytochrome b [cytosol] → Menaquinone 8 [cytosol] + 2 H+ [periplasm] + 2 Ferrocytochrome c C42H53FeN8O6S2 [cytosol]

Genes: WP_078814957.1, WP_078812193.1, WP_078814914.1

Subsystem: Energy Metabolism